Organism: Gordonia humi. Proteins placed by automatic annotation (unreviewed entries).

Sub-pathway: 1-deoxy-D-xylulose 5-phosphate from D-glyceraldehyde 3-phosphate and pyruvate
Step 1 of 1: 1-deoxy-D-xylulose-5-phosphate synthase (EC 2.2.1.7). Genes: dxs (BKA16_002764, A0A840EX19)
  D-glyceraldehyde 3-phosphate + pyruvate + H(+) = 1-deoxy-D-xylulose 5-phosphate + CO2 [RHEA:12605]

Pathway: 1-deoxy-D-xylulose 5-phosphate biosynthesis (metabolic intermediate biosynthesis) in Gordonia humi.
